A KEGG organism pathway
Organism: Shewanella woodyi (Prokaryotes > Bacteria > other Gammaproteobacteria > Shewanella)
The steps and any description are KEGG's general ones. This genome's genes are matched to them by orthology.

[Reactions]
Cyclohexane-1-carboxylate => trans-4-Hydroxycyclohexanecarboxylate. Cyclohexane-1-carboxylate + 2 Reduced ferredoxin + Oxygen + 2 H+ <=> trans-4-Hydroxycyclohexanecarboxylate + 2 Oxidized ferredoxin + H2O (R13327, EC 1.14.15.40). Catalysed by ferredoxin, 2Fe-2S: Swoo_1781.
2-Hydroxy-2,4-pentadienoate => 4-Hydroxy-2-oxopentanoate. 2-Hydroxy-2,4-pentadienoate + H2O <=> 4-Hydroxy-2-oxopentanoate (R02601, EC 4.2.1.80). Catalysed by 2-oxopent-4-enoate/cis-2-oxohex-4-enoate hydratase: Swoo_1392.
4-Hydroxy-2-oxopentanoate => Acetaldehyde + Pyruvate. Acetaldehyde + Pyruvate <=> 4-Hydroxy-2-oxopentanoate (R00750, EC 4.1.3.39). Catalysed by 4-hydroxy-2-oxovalerate/4-hydroxy-2-oxohexanoate aldolase: Swoo_1390.
Acetaldehyde <=> Acetyl-CoA. Acetaldehyde + CoA + NAD+ <=> Acetyl-CoA + NADH + H+ (R00228, EC 1.2.1.10). Catalysed by acetaldehyde/propanal dehydrogenase: Swoo_1391.
2-Hydroxymuconate semialdehyde => 2-Hydroxymuconate. 2-Hydroxymuconate semialdehyde + NAD+ + H2O <=> 2-Hydroxymuconate + NADH + H+ (R02762, EC 1.2.1.85). Catalysed by aminomuconate-semialdehyde/2-hydroxymuconate-6-semialdehyde dehydrogenase: Swoo_1410.
gamma-Oxalocrotonate => 2-Hydroxy-2,4-pentadienoate. gamma-Oxalocrotonate <=> 2-Hydroxy-2,4-pentadienoate + CO2 (R02602, EC 4.1.1.77). Catalysed by 2-oxo-3-hexenedioate decarboxylase: Swoo_1406.
3-Oxoadipyl-CoA => Succinyl-CoA + Acetyl-CoA. Succinyl-CoA + Acetyl-CoA <=> CoA + 3-Oxoadipyl-CoA (R00829, EC 2.3.1.16, 2.3.1.174). Catalysed by acetyl-CoA acyltransferase: Swoo_3027, Swoo_0020; 3-oxoadipyl-CoA thiolase: Swoo_0222.
2-Carboxy-2,5-dihydro-5-oxofuran-2-acetate <=> 2-Oxo-2,3-dihydrofuran-5-acetate. 2-Carboxy-2,5-dihydro-5-oxofuran-2-acetate <=> 2-Oxo-2,3-dihydrofuran-5-acetate + CO2 (R03470, EC 4.1.1.44). Catalysed by 4-carboxymuconolactone decarboxylase: Swoo_4049.
3-Hydroxypimeloyl-CoA => 3-Oxopimeloyl-CoA. 3-Hydroxypimeloyl-CoA + NAD+ <=> 3-Oxopimeloyl-CoA + NADH + H+ (R05305, EC 1.1.1.35). Catalysed by 3-hydroxyacyl-CoA dehydrogenase / enoyl-CoA hydratase / 3-hydroxybutyryl-CoA epimerase: Swoo_3026; 3-hydroxyacyl-CoA dehydrogenase / enoyl-CoA hydratase / 3-hydroxybutyryl-CoA epimerase / enoyl-CoA isomerase: Swoo_0021; 3-hydroxyacyl-CoA dehydrogenase: Swoo_0214.
3-Oxopimeloyl-CoA => Glutaryl-CoA. 3-Oxopimeloyl-CoA + CoA <=> Glutaryl-CoA + Acetyl-CoA (R05586, EC 2.3.1.16). Catalysed by acetyl-CoA acyltransferase: Swoo_3027, Swoo_0020.
Glutaryl-CoA => Crotonoyl-CoA. Glutaryl-CoA + Electron-transferring flavoprotein <=> Crotonoyl-CoA + Reduced electron-transferring flavoprotein + CO2 (R02488, EC 1.3.8.6). Catalysed by glutaryl-CoA dehydrogenase: Swoo_1033.
Crotonoyl-CoA => (S)-3-Hydroxybutanoyl-CoA. (S)-3-Hydroxybutanoyl-CoA <=> Crotonoyl-CoA + H2O (R03026, EC 4.2.1.17). Catalysed by 3-hydroxyacyl-CoA dehydrogenase / enoyl-CoA hydratase / 3-hydroxybutyryl-CoA epimerase: Swoo_3026; 3-hydroxyacyl-CoA dehydrogenase / enoyl-CoA hydratase / 3-hydroxybutyryl-CoA epimerase / enoyl-CoA isomerase: Swoo_0021.
Acetoacetyl-CoA => Acetyl-CoA. 2 Acetyl-CoA <=> CoA + Acetoacetyl-CoA (R00238, EC 2.3.1.16, 2.3.1.9). Catalysed by acetyl-CoA C-acetyltransferase: Swoo_3202; acetyl-CoA acyltransferase: Swoo_3027, Swoo_0020.
Glutaconyl-1-CoA => Crotonoyl-CoA. Glutaconyl-1-CoA <=> Crotonoyl-CoA + CO2 (R03028, EC 1.3.8.6, 7.2.4.5). Catalysed by carboxybiotin decarboxylase: Swoo_1741, Swoo_3335.

[Compounds on the reference map, across all species]
Pyruvate; Acetyl-CoA; Oxaloacetate; Acetaldehyde; Catechol; Succinyl-CoA; Phenol; 4-Hydroxybenzoate; Benzoate; 2,3-Dihydroxybenzoate; 3,4-Dihydroxybenzoate; Acetoacetyl-CoA; Benzoyl-CoA; Glutaryl-CoA; Hydroquinone; 3-Hydroxybenzoate; 2-Hydroxy-2,4-pentadienoate; 2,5-Dihydroxybenzoate; 2-Hydroxymuconate semialdehyde; 3-Oxoadipate; Crotonoyl-CoA; Pimeloyl-CoA; (S)-3-Hydroxybutanoyl-CoA; 3-Carboxy-cis,cis-muconate; 2-Carboxy-2,5-dihydro-5-oxofuran-2-acetate; Benzene; Resorcinol; 2-Maleylacetate; 3-Oxoadipyl-CoA; Glutaconyl-1-CoA; cis,cis-Muconate; 2-Hydroxymuconate; 4-Methoxybenzoate; Benzene-1,2,4-triol; 4-Hydroxybenzoyl-CoA; gamma-Oxalocrotonate; 2-Oxo-2,3-dihydrofuran-5-acetate; 4-Hydroxy-2-oxopentanoate; 2-Pyrone-4,6-dicarboxylate; 3-Hydroxy-cis,cis-muconate; 4-Oxocyclohexanecarboxylate; cis-1,2-Dihydrobenzene-1,2-diol; 4-Carboxy-4-hydroxy-2-oxoadipate; (1E,3E)-4-Hydroxybuta-1,3-diene-1,2,4-tricarboxylate; trans-4-Hydroxycyclohexanecarboxylate; (1E)-4-Oxobut-1-ene-1,2,4-tricarboxylate; 3-Carboxy-2-hydroxymuconate semialdehyde; 4-Carboxy-2-hydroxymuconate semialdehyde; 3-Carboxy-2,5-dihydro-5-oxofuran-2-acetate; 2-Hydroxy-2-hydropyrone-4,6-dicarboxylate; Parapyruvate; 4-Methylene-2-oxoglutarate; (1R,6S)-1,6-Dihydroxycyclohexa-2,4-diene-1-carboxylate; Cyclohexa-1,5-diene-1-carbonyl-CoA; 2-Aminobenzenesulfonate; 3-Sulfocatechol; 3-Hydroxypimeloyl-CoA; 3-Oxopimeloyl-CoA; 6-Carboxyhex-2-enoyl-CoA; 6-Hydroxycyclohex-1-ene-1-carbonyl-CoA; Cyclohexa-2,5-diene-1-carbonyl-CoA; Cyclohexa-1,4-diene-1-carbonyl-CoA; Cyclohex-1-ene-1-carbonyl-CoA; 2-Hydroxycyclohexane-1-carbonyl-CoA; 2-Oxocyclohexane-1-carbonyl-CoA; 6-Oxocyclohex-1-ene-1-carbonyl-CoA; Cyclohexane-1-carboxylate; Cyclohexane-1-carbonyl-CoA; 5-Carboxy-2-pentenoyl-CoA; (S)-5-Oxo-2,5-dihydrofuran-2-acetate; 3,4-Didehydroadipyl-CoA; 3,4-Didehydroadipyl-CoA semialdehyde; 2,3-Epoxy-2,3-dihydrobenzoyl-CoA; 2,6-Dihydroxybenzoate; cis-4-Hydroxycyclohexane-1-carboxylate; 4-Oxocyclohex-2-ene-1-carboxylate; 4-Oxocyclohex-2,5-dienecarboxylate

This pathway is Benzoate degradation - Shewanella woodyi.
KEGG pathway swd00362
Class: Metabolism > Xenobiotics biodegradation and metabolism

[Related pathways]
Glycolysis / Gluconeogenesis; Citrate cycle (TCA cycle); Tyrosine metabolism; Phenylalanine metabolism; Chlorocyclohexane and chlorobenzene degradation; Aminobenzoate degradation; Folate biosynthesis
